A KEGG organism pathway
Organism: Bradyrhizobium oligotrophicum (Prokaryotes > Bacteria > Alphaproteobacteria > Bradyrhizobium)
Derived from the reference map by orthology, which does not show that the pathway is active here.

## Reaction sequence 1
1) Phosphoenolpyruvate + D-Erythrose 4-phosphate => 2-Dehydro-3-deoxy-D-arabino-heptonate 7-phosphate. Phosphoenolpyruvate + D-Erythrose 4-phosphate + H2O <=> 2-Dehydro-3-deoxy-D-arabino-heptonate 7-phosphate + Orthophosphate (R01826, EC 2.5.1.54). Catalysed by 3-deoxy-7-phosphoheptulonate synthase: S58_29710, S58_37510.
2) 2-Dehydro-3-deoxy-D-arabino-heptonate 7-phosphate => 3-Dehydroquinate. 2-Dehydro-3-deoxy-D-arabino-heptonate 7-phosphate <=> 3-Dehydroquinate + Orthophosphate (R03083, EC 4.2.3.4). Catalysed by 3-dehydroquinate synthase: S58_70290.
3) 3-Dehydroquinate <=> 3-Dehydroshikimate. 3-Dehydroquinate <=> 3-Dehydroshikimate + H2O (R03084, EC 4.2.1.10). Catalysed by 3-dehydroquinate dehydratase II: S58_36610.
4) 3-Dehydroshikimate <=> Shikimate. Shikimate + NADP+ <=> 3-Dehydroshikimate + NADPH + H+ (R02413, EC 1.1.1.25). Catalysed by shikimate dehydrogenase: S58_52530, S58_61380.
5) Shikimate => Shikimate 3-phosphate. ATP + Shikimate <=> ADP + Shikimate 3-phosphate (R02412, EC 2.7.1.71). Catalysed by shikimate kinase: S58_70300.
6) Shikimate 3-phosphate <=> 5-O-(1-Carboxyvinyl)-3-phosphoshikimate. Phosphoenolpyruvate + Shikimate 3-phosphate <=> Orthophosphate + 5-O-(1-Carboxyvinyl)-3-phosphoshikimate (R03460, EC 2.5.1.19). Catalysed by 3-phosphoshikimate 1-carboxyvinyltransferase: S58_01050.
7) 5-O-(1-Carboxyvinyl)-3-phosphoshikimate => Chorismate. 5-O-(1-Carboxyvinyl)-3-phosphoshikimate <=> Chorismate + Orthophosphate (R01714, EC 4.2.3.5). Catalysed by chorismate synthase: S58_53750.

## Reaction sequence 2
1) Chorismate => Anthranilate. Chorismate + Ammonia <=> Anthranilate + Pyruvate + H2O (R00985, EC 4.1.3.27). Catalysed by anthranilate synthase: S58_55620. Alternatively: Chorismate + L-Glutamine <=> Anthranilate + Pyruvate + L-Glutamate (R00986, EC 4.1.3.27). Catalysed by anthranilate synthase: S58_55620.
2) Anthranilate <=> N-(5-Phospho-D-ribosyl)anthranilate. N-(5-Phospho-D-ribosyl)anthranilate + Diphosphate <=> Anthranilate + 5-Phospho-alpha-D-ribose 1-diphosphate (R01073, EC 2.4.2.18). Catalysed by anthranilate phosphoribosyltransferase: S58_35250.
3) N-(5-Phospho-D-ribosyl)anthranilate <=> 1-(2-Carboxyphenylamino)-1-deoxy-D-ribulose 5-phosphate (R03509, EC 5.3.1.24). Catalysed by phosphoribosylanthranilate isomerase: S58_00990.
4) 1-(2-Carboxyphenylamino)-1-deoxy-D-ribulose 5-phosphate <=> Indoleglycerol phosphate. 1-(2-Carboxyphenylamino)-1-deoxy-D-ribulose 5-phosphate <=> Indoleglycerol phosphate + CO2 + H2O (R03508, EC 4.1.1.48). Catalysed by indole-3-glycerol phosphate synthase: S58_35240.
5) Indoleglycerol phosphate <=> L-Tryptophan. L-Serine + Indoleglycerol phosphate <=> L-Tryptophan + D-Glyceraldehyde 3-phosphate + H2O (R02722, EC 4.2.1.20). Catalysed by tryptophan synthase alpha chain: S58_00970; tryptophan synthase beta chain: S58_00980.

## Reaction sequence 3 (genes listed for only part of it)
1) Chorismate <=> Prephenate. Reaction R01715. No gene is listed for this step.
2) Prephenate => Phenylpyruvate. Prephenate <=> Phenylpyruvate + H2O + CO2 (R01373, EC 4.2.1.51, 4.2.1.91). Catalysed by cyclohexadienyl dehydratase: S58_38530; prephenate dehydratase: S58_66290.
3) Phenylpyruvate <=> L-Phenylalanine. L-Phenylalanine + 2-Oxoglutarate <=> Phenylpyruvate + L-Glutamate (R00694, EC 2.6.1.1, 2.6.1.57, 2.6.1.9). Catalysed by aspartate aminotransferase: S58_61440; histidinol-phosphate aminotransferase: S58_11600, S58_29380, S58_68110; aromatic-amino-acid transaminase: S58_36510.

## Reaction sequence 4 (genes listed for only part of it)
1) Chorismate <=> Prephenate. Reaction R01715. No gene is listed for this step.
2) Prephenate <=> 3-(4-Hydroxyphenyl)pyruvate. Prephenate + NAD+ <=> 3-(4-Hydroxyphenyl)pyruvate + CO2 + NADH + H+ (R01728, EC 1.3.1.12). Catalysed by cyclohexadieny/prephenate dehydrogenase: S58_11590.
3) 3-(4-Hydroxyphenyl)pyruvate <=> L-Tyrosine. L-Tyrosine + 2-Oxoglutarate <=> 3-(4-Hydroxyphenyl)pyruvate + L-Glutamate (R00734, EC 2.6.1.1, 2.6.1.57, 2.6.1.9). Catalysed by aspartate aminotransferase: S58_61440; histidinol-phosphate aminotransferase: S58_11600, S58_29380, S58_68110; aromatic-amino-acid transaminase: S58_36510.

## Reaction sequence 5 (genes listed for only part of it)
1) Chorismate <=> Prephenate. Reaction R01715. No gene is listed for this step.
2) Prephenate => L-Arogenate. Oxaloacetate + L-Arogenate <=> L-Aspartate + Prephenate (R01731, EC 2.6.1.57). Catalysed by aromatic-amino-acid transaminase: S58_36510.
3) L-Arogenate => L-Tyrosine. L-Arogenate + NAD+ <=> L-Tyrosine + CO2 + NADH + H+ (R00732, EC 1.3.1.43). Catalysed by cyclohexadieny/prephenate dehydrogenase: S58_11590.

## Further reactions
L-Arogenate => L-Phenylalanine. L-Arogenate <=> L-Phenylalanine + H2O + CO2 (R00691, EC 4.2.1.51, 4.2.1.91). Catalysed by cyclohexadienyl dehydratase: S58_38530; prephenate dehydratase: S58_66290.
3-Dehydroshikimate => 3,4-Dihydroxybenzoate. 3-Dehydroshikimate <=> 3,4-Dihydroxybenzoate + H2O (R01627, EC 4.2.1.118). Catalysed by 3-dehydroshikimate dehydratase: S58_20150.
Shikimate <=> 3-Dehydroshikimate. Shikimate + NAD+ <=> 3-Dehydroshikimate + NADH + H+ (R06847, EC 1.1.1.24). Catalysed by quinate/shikimate dehydrogenase (NAD+): S58_20090.
Indoleglycerol phosphate <=> Indole. Indoleglycerol phosphate <=> Indole + D-Glyceraldehyde 3-phosphate (R02340, EC 4.2.1.20). Catalysed by tryptophan synthase alpha chain: S58_00970; tryptophan synthase beta chain: S58_00980.
Indole => L-Tryptophan. L-Serine + Indole <=> L-Tryptophan + H2O (R00674, EC 4.2.1.20). Catalysed by tryptophan synthase alpha chain: S58_00970; tryptophan synthase beta chain: S58_00980.
Quinate <=> 3-Dehydroquinate. Quinate + NAD+ <=> 3-Dehydroquinate + NADH + H+ (R01872, EC 1.1.1.24). Catalysed by quinate/shikimate dehydrogenase (NAD+): S58_20090.

Name of this pathway: Phenylalanine, tyrosine and tryptophan biosynthesis - Bradyrhizobium oligotrophicum
KEGG pathway aol00400
Class: Metabolism > Amino acid metabolism

## Modules complete in this genome
Shikimate pathway, phosphoenolpyruvate + erythrose-4P => chorismate (M00022)
Tryptophan biosynthesis, chorismate => tryptophan (M00023)
